One subsystem of KBase model GCF_000813245.1, a genome-scale metabolic model of Thermofilum adornatum 1505: 9 reactions.
The model file names no subsystems; reactions are grouped by the subsystem or pathway that their identifiers have in BiGG, VMH, KEGG or MetaCyc, so a group may be only a fragment of its pathway.

- 3 H2O + GTP => PPi + Formate + 3 H+ + 2,5-Diamino-6-(5'-phosphoribosylamino)-4-pyrimidineone in the cytosol. GTP 7,8-8,9-dihydrolase (diphosphate-forming) (EC 3.5.4.25), no gene assigned.
- H2O + H+ + 2,5-Diamino-6-(5'-phosphoribosylamino)-4-pyrimidineone => NH3 + 5-Amino-6--5-phosphoribosylaminouracil in the cytosol. 2,5-Diamino-6-hydroxy-4-(5-phosphoribosylamino)-pyrimidine 2-aminohydrolase (EC 3.5.4.26), no gene assigned.
- NADPH + H+ + 5-Amino-6--5-phosphoribosylaminouracil => NADP + 5-Amino-6--5-phosphoribitylaminouracil in the cytosol. 5-amino-6-(5-phosphoribitylamino)uracil:NADP+ 1'-oxidoreductase (EC 1.1.1.193), no gene assigned.
- H2O + 5-Amino-6--5-phosphoribitylaminouracil => Phosphate + 4--1-D-Ribitylamino-5-aminouracil in the cytosol. pyrimidine phosphatase (EC 3.1.3.-, 3.1.3.104), no gene assigned.
- 4--1-D-Ribitylamino-5-aminouracil + 3-4-dihydroxy-2-butanone4-phosphate => 2 H2O + Phosphate + H+ + 6-7-Dimethyl-8--1-D-ribityllumazine in the cytosol. 5-amino-6-(D-ribitylamino)uracil butanedionetransferase (EC 2.5.1.78), no gene assigned.
- H+ + 2 6-7-Dimethyl-8--1-D-ribityllumazine => Riboflavin + 4--1-D-Ribitylamino-5-aminouracil in the cytosol. 6,7-Dimethyl-8-(1-D-ribityl)lumazine:6,7-dimethyl-8-(1-D-ribityl)lumazine 2,3-butanediyltransferase (EC 2.5.1.9), no gene assigned.
- Phosphate + Riboflavin => H2O + FMN in the cytosol. Riboflavin-5-phosphate phosphohydrolase (acid optimum) (EC 3.1.3.-, 3.1.3.102, 3.1.3.2), no gene assigned.
- AMP + FMN + 2 H+ => H2O + FAD in the cytosol. FAD nucleotidohydrolase (EC 3.6.1.18, 3.6.1.9), no gene assigned.
- D-Ribulose5-phosphate => Formate + H+ + 3-4-dihydroxy-2-butanone4-phosphate in the cytosol. D-ribulose 5-phosphate formate-lyase (L-3,4-dihydroxybutan-2-one 4-phosphate-forming) (EC 4.1.99.12), no gene assigned.

Subsystem: Riboflavin metabolism